ROS detoxification in Escherichia coli 536A
Subsystem of AGORA2 Escherichia coli 536A, a genome-scale metabolic model of Escherichia coli 536A, version 2.01. It holds 3 reactions and 6 genes.

- 2 H+ + 2 superoxide -> Hydrogen peroxide + O2 in the cytosol. Superoxide Dismutase (EC 1.15.1.1), encoded by Escherichia_coli_536A__.RAST.CDS.143 or Escherichia_coli_536A__.RAST.CDS.2080 or Escherichia_coli_536A__.RAST.CDS.2070.
- Hydrogen peroxide + Reduced thioredoxin -> 2 H2O + Oxidized thioredoxin in the cytosol. hydrogen peroxide reductase (thioredoxin) (EC 1.11.1.7), encoded by Escherichia_coli_536A__.RAST.CDS.1802.
- 2 Hydrogen peroxide -> 2 H2O + O2 in the cytosol. Hydrogen-Peroxide:Hydrogen-Peroxide Oxidoreductase Ec:1.11.1.6, encoded by Escherichia_coli_536A__.RAST.CDS.2156 or Escherichia_coli_536A__.RAST.CDS.106.